dhurrin biosynthesis

Organism: Zea mays M162W
Source: MaizeGDB_E2P2_M162W E2P2 pathway table (computationally predicted pathway/genome database)

Steps:
1. L-tyrosine + dioxygen + a reduced [NADPH-hemoprotein reductase] => N-hydroxy-L-tyrosine + H2O + an oxidized [NADPH-hemoprotein reductase] + H+ (EC 1.14.13.41; TYROSINE-N-MONOOXYGENASE-RXN)
   no enzyme is linked to this step in the database
2. N-hydroxy-L-tyrosine + dioxygen + a reduced [NADPH-hemoprotein reductase] => N,N-dihydroxy-L-tyrosine + an oxidized [NADPH-hemoprotein reductase] + H2O (EC 1.14.13.41; RXN-7748)
   no enzyme is linked to this step in the database
3. H+ + N,N-dihydroxy-L-tyrosine => (E)-4-hydroxyphenylacetaldehyde oxime + CO2 + H2O (EC 1.14.13.41; RXN-7749)
   no enzyme is linked to this step in the database
4. (E)-4-hydroxyphenylacetaldehyde oxime => (Z)-[(4-hydroxyphenyl)acetaldehyde oxime] (RXN-18144)
   no enzyme is linked to this step in the database
5. (Z)-[(4-hydroxyphenyl)acetaldehyde oxime] => 4-hydroxyphenylacetonitrile + H2O (RXN-12240)
   no enzyme is linked to this step in the database
6. 4-hydroxyphenylacetonitrile + dioxygen + a reduced [NADPH-hemoprotein reductase] => (S)-4-hydroxymandelonitrile + H2O + an oxidized [NADPH-hemoprotein reductase] (EC 1.14.13.42; 1.14.13.42-RXN)
   no enzyme is linked to this step in the database
7. UDP-α-D-glucose + (S)-4-hydroxymandelonitrile => H+ + UDP + dhurrin (EC 2.4.1.85; RXN-743)
   enzyme: cyanohydrin beta-glucosyltransferase, encoded by Zm00033ab065040, Zm00033ab145860

Genes (2): Zm00033ab065040, Zm00033ab145860

Identifier: PWY-861
Pathway class: Cyanogenic Glucoside Biosynthesis
Evidence in the reference record: computational

Summary (from the reference record of this pathway):
Dhurrin is a cyanogenic glucoside produced by seedlings of Sorghum bicolor. It functions as a plant defense compound. [PMID 11312134, 10585420]
